Cell cycle organisation > mitosis and meiosis > meiotic recombination > meiotic crossover > class II interference-insensitive crossover pathway > Holliday junction resolvase (GEN1)
Setaria italica, MapMan bin assignment (PLAZA 5.0)

Identifier: 13.3.5.5.2.3
Parent bin: Cell cycle organisation > mitosis and meiosis > meiotic recombination > meiotic crossover > class II interference-insensitive crossover pathway

Genes assigned to this bin (1):
- Seita.2G279700
